Organism: Peromyscus maniculatus bairdii. Proteins placed by automatic annotation (unreviewed entries).

Sub-pathway: tetrahydrobiopterin from 7,8-dihydroneopterin triphosphate
Step 1 of 3: 6-pyruvoyltetrahydropterin synthase (EC 4.2.3.12). Genes: ENSPEMG00000025903.1 (A0A8C8U7K9)
  7,8-dihydroneopterin 3'-triphosphate = 6-pyruvoyl-5,6,7,8-tetrahydropterin + triphosphate + H(+) [RHEA:22048]

Pathway: tetrahydrobiopterin biosynthesis (cofactor biosynthesis) in Peromyscus maniculatus bairdii.
